IL10RA
Organism: Pan troglodytes

Ligands in cell-cell communication lists:
IL10 (Interleukin-10): listed by ConnectomeDB2025; inferred from the human pair; PMID 10231374, 11485736, 11717514, 7759550, 8248239